Organism: Mus musculus (translated from human by orthology)

Regulation collected from pathway and interaction resources:
Atm (Serine-protein kinase ATM) acts on [this gene product] [SPIKE; PMID 17525332]
Iftap (Intraflagellar transport-associated protein) inhibits [this gene product] [SIGNOR; PMID 18433331]
Binding partners, no direction known: Csnk2b [HPRD, Lit-BM-17, SPIKE; PMID 10094400, 16713569]; Esr1 [Lit-BM-17, SPIKE; PMID 18025262]; Naca [BioGRID, HINT, Lit-BM-17; PMID 10982809, 21203952, 20214399, 33961781, 35201867, 35271311]; Naca [BioGRID, HINT, Lit-BM-17; PMID 10982809, 21203952, 20214399, 33961781, 35201867, 35271311]; Txlna [HINT, InnateDB, IntAct; PMID 33961781, 25416956]

Target: Btf3
Identifier: Q64152
Protein name: Transcription factor BTF3